Organism: Dulcicalothrix desertica PCC 7102. Proteins placed by automatic annotation (unreviewed entries).

Sub-pathway: D-ribose 5-phosphate from beta-D-ribopyranose
Step 2 of 2: ribokinase (EC 2.7.1.15). Genes: rbsK (DSM106972_051310, A0A433VBL3)
  D-ribose + ATP = D-ribose 5-phosphate + ADP + H(+) [RHEA:13697]

Pathway: D-ribose degradation (carbohydrate metabolism) in Dulcicalothrix desertica PCC 7102.
